Organism: Idiomarina xiamenensis 10-D-4. Proteins placed by automatic annotation (unreviewed entries).

Other members. Genes: tyrA (A10D4_06306, K2JLD6)

Pathway: L-tyrosine biosynthesis (amino-acid biosynthesis) in Idiomarina xiamenensis 10-D-4.
